L-tyrosine biosynthesis III

Organism: Camptotheca acuminata
Source: CacuminataCyc enzyme list, placed on PMN pathways by enzyme name (computationally predicted pathway/genome database)

Identifier: PWY-6120
Pathway class: L-tyrosine Biosynthesis
Expected taxonomic range: Embryophyta; Fungi; Bacteria
References: PMID 12354106, 4206476, 4379953, 15171683, 2590341

Summary (from the reference record of this pathway):
General Background The three aromatic amino acids, L-tryptophan, L-tyrosine, and L-phenylalanine, derived from the common precursor chorismate, are constituents of proteins, and precursors of many plant secondary metabolites. Two steps are required for conversion of prephenate to L-tyrosine: a dehydrogenation/decarboxylation and a transamination. Two possible routes for this conversion are known. In the route described in tyrosine biosynthesis I the decarboxylation occurs first, resulting in the intermediate 4-hydroxyphenylpyruvate, followed by a transamination to L-tyrosine. In the second route, described here, transamination occurs first, resulting in formation of L-arogenate, which is subsequently decarboxylated to L-tyrosine. While the first route has been confirmed in many microorganisms, including E.coli and yeast, some other bacteria, including cyanobacteria, as well as many plants, employ the arogenate route [PMID 4206476, 3298985]. The two routes have been reported to co-exist in many microorganisms. In addition, the 4-hydroxyphenylpyruvate route cannot be completely ruled out for plants based on these facts: 1) early studies detected prephenate dehydrogenase activity in mung bean shoots [PMID 4379953]. 2) the Arabidopsis arogenate dehydrogenase TyrAAT2 presents a weak prephenate dehydrogenase activity [PMID 12354106], even though the high Km for prephenate and low specific activity of prephenate dehydrogenase reaction indicates the reaction is unlikely physiologically significant. Two types of arogenate dehydrogenase are known, that utilze either NADP+ or NAD+. These two types are described by the pathways tyrosine biosynthesis II and tyrosine biosynthesis III, respectively. About This Pathway The two key reactions in this pathway are catalyzed by the enzymes prephenate aminotransferase and arogenate dehydrogenase, respectively. Arogenate is the branch-point and the immediate precursor for the synthesis of both tyrosine and phenylalanine. Arogenate dehydrogenase is the key enzyme channeling arogenate towards tyrosine synthesis. Its activity is strongly feedback inhibited by tyrosine. The Arabidopsis arogenate dehydrogenase [PMID 12354106], as well as the enzyme from the cyanobacterium Synechocystis sp. PCC 6803 [PMID 15171683], are strictly NADP-dependent (see tyrosine biosynthesis II). The enzymes from maize and the actinobacterium Actinoplanes missouriensis [PMID 2590341] are strictly NAD-dependent.

Steps:
1. chorismate => prephenate (EC 5.4.99.5; CHORISMATEMUT-RXN)
   enzyme: chorismate mutase, encoded by CACGENE09134, CACGENE09906, CACGENE20621
2. prephenate + L-aspartate <=> L-arogenate + oxaloacetate (EC 2.6.1.78; PREPHENATE-ASP-TRANSAMINE-RXN)
   no enzyme is linked to this step in the database
3. prephenate + L-glutamate <=> L-arogenate + 2-oxoglutarate (EC 2.6.1.79; PREPHENATE-TRANSAMINE-RXN)
   no enzyme is linked to this step in the database
   follows step 1
4. L-arogenate + NAD+ => L-tyrosine + CO2 + NADH (EC 1.3.1.43; CYCLOHEXADIENYL-DEHYDROGENASE-RXN)
   enzyme: arogenate dehydrogenase, encoded by CACGENE12123, CACGENE18170, CACGENE06470
   follows step 2

Genes (6): CACGENE09134, CACGENE09906, CACGENE20621, CACGENE12123, CACGENE18170, CACGENE06470
